Protein homeostasis > ubiquitin-proteasome system > 26S proteasome > 19S regulatory particle > non-ATPase components
Triticum dicoccoides, MapMan bin assignment (PLAZA 5.0)

Identifier: 19.2.5.2.2
Parent bin: Protein homeostasis > ubiquitin-proteasome system > 26S proteasome > 19S regulatory particle
Child terms with annotated genes: Protein homeostasis > ubiquitin-proteasome system > 26S proteasome > 19S regulatory particle > non-ATPase components > regulatory component RPN1 (4); Protein homeostasis > ubiquitin-proteasome system > 26S proteasome > 19S regulatory particle > non-ATPase components > regulatory component RPN11 (5); Protein homeostasis > ubiquitin-proteasome system > 26S proteasome > 19S regulatory particle > non-ATPase components > regulatory component RPN12 (8); Protein homeostasis > ubiquitin-proteasome system > 26S proteasome > 19S regulatory particle > non-ATPase components > regulatory component RPN13 (2); Protein homeostasis > ubiquitin-proteasome system > 26S proteasome > 19S regulatory particle > non-ATPase components > regulatory component RPN2 (4); Protein homeostasis > ubiquitin-proteasome system > 26S proteasome > 19S regulatory particle > non-ATPase components > regulatory component RPN3 (3); Protein homeostasis > ubiquitin-proteasome system > 26S proteasome > 19S regulatory particle > non-ATPase components > regulatory component RPN5 (2); Protein homeostasis > ubiquitin-proteasome system > 26S proteasome > 19S regulatory particle > non-ATPase components > regulatory component RPN6 (6); Protein homeostasis > ubiquitin-proteasome system > 26S proteasome > 19S regulatory particle > non-ATPase components > regulatory component RPN7 (4); Protein homeostasis > ubiquitin-proteasome system > 26S proteasome > 19S regulatory particle > non-ATPase components > regulatory component RPN8 (2); Protein homeostasis > ubiquitin-proteasome system > 26S proteasome > 19S regulatory particle > non-ATPase components > regulatory component RPN9 (6); Protein homeostasis > ubiquitin-proteasome system > 26S proteasome > 19S regulatory particle > non-ATPase components > regulatory component RPN10 (2)

Protein homeostasis > ubiquitin-proteasome system > 26S proteasome > 19S regulatory particle > non-ATPase components > regulatory component RPN1 (4):
- LOC119328976 (26S proteasome non-ATPase regulatory subunit 2 homolog A-like)
- TRIDC7BG051390
- LOC119324051 (26S proteasome non-ATPase regulatory subunit 2 homolog A-like)
- TRIDC6AG015430

Protein homeostasis > ubiquitin-proteasome system > 26S proteasome > 19S regulatory particle > non-ATPase components > regulatory component RPN11 (5):
LOC119267945, LOC119275810, TRIDC1AG035720, TRIDC7AG058000, TRIDC7BG050580

Protein homeostasis > ubiquitin-proteasome system > 26S proteasome > 19S regulatory particle > non-ATPase components > regulatory component RPN12 (8):
LOC119281889 LOC119286874 TRIDC2AG061450 TRIDC2BG065170 TRIDC3AG057940 TRIDC4AG062520 TRIDC6BG057370 TRIDC7AG007020

Protein homeostasis > ubiquitin-proteasome system > 26S proteasome > 19S regulatory particle > non-ATPase components > regulatory component RPN13 (2):
LOC119279682 TRIDC1BG044120

Protein homeostasis > ubiquitin-proteasome system > 26S proteasome > 19S regulatory particle > non-ATPase components > regulatory component RPN2 (4):
- LOC119349119 (26S proteasome non-ATPase regulatory subunit 1 homolog A-like)
- TRIDC1AG051300
- TRIDC2AG061940
- TRIDC2BG065750

Protein homeostasis > ubiquitin-proteasome system > 26S proteasome > 19S regulatory particle > non-ATPase components > regulatory component RPN3 (3):
- LOC119284809 (probable 26S proteasome non-ATPase regulatory subunit 3)
- TRIDC5AG049280
- TRIDC4BG046120

Protein homeostasis > ubiquitin-proteasome system > 26S proteasome > 19S regulatory particle > non-ATPase components > regulatory component RPN5 (2):
LOC119312885, TRIDC4AG049790

Protein homeostasis > ubiquitin-proteasome system > 26S proteasome > 19S regulatory particle > non-ATPase components > regulatory component RPN6 (6):
LOC119364383, LOC119363939, LOC119354660, LOC119304190, LOC119292106, LOC119355253

Protein homeostasis > ubiquitin-proteasome system > 26S proteasome > 19S regulatory particle > non-ATPase components > regulatory component RPN7 (4):
- LOC119317003 (26S proteasome non-ATPase regulatory subunit 6-like)
- LOC119322603 (26S proteasome non-ATPase regulatory subunit 6-like)
- LOC119355518 (26S proteasome non-ATPase regulatory subunit 6-like)
- LOC119364669 (26S proteasome non-ATPase regulatory subunit 6)

Protein homeostasis > ubiquitin-proteasome system > 26S proteasome > 19S regulatory particle > non-ATPase components > regulatory component RPN8 (2):
TRIDC2AG069840, TRIDC2BG075580

Protein homeostasis > ubiquitin-proteasome system > 26S proteasome > 19S regulatory particle > non-ATPase components > regulatory component RPN9 (6):
- LOC119273494 (26S proteasome non-ATPase regulatory subunit 13 homolog B-like)
- LOC119302166 (26S proteasome non-ATPase regulatory subunit 13 homolog B-like)
- LOC119337784 (26S proteasome non-ATPase regulatory subunit 13 homolog B-like)
- LOC119365537 (26S proteasome non-ATPase regulatory subunit 13 homolog B-like)
- TRIDC1BG053250
- TRIDC2AG063680

Protein homeostasis > ubiquitin-proteasome system > 26S proteasome > 19S regulatory particle > non-ATPase components > regulatory component RPN10 (2):
LOC119285090, LOC119291025
